Organism: Streptomyces uncialis. Proteins placed by automatic annotation (unreviewed entries).

Sub-pathway: isopentenyl diphosphate from 1-deoxy-D-xylulose 5-phosphate
Step 1 of 6: 1-deoxy-D-xylulose-5-phosphate reductoisomerase (EC 1.1.1.267). Genes: dxr (AB852_29565, A0A1Q4V1C4)
  2-C-methyl-D-erythritol 4-phosphate + NADP(+) = 1-deoxy-D-xylulose 5-phosphate + NADPH + H(+) [RHEA:13717]
Step 2 of 6: 2-C-methyl-D-erythritol 4-phosphate cytidylyltransferase (EC 2.7.7.60). Genes: ispD (AB852_03210, A0A1Q4VD37)
  2-C-methyl-D-erythritol 4-phosphate + CTP + H(+) = 4-CDP-2-C-methyl-D-erythritol + diphosphate [RHEA:13429]
Step 3 of 6: 4-(cytidine 5'-diphospho)-2-C-methyl-D-erythritol kinase (EC 2.7.1.148). Genes: ispE (AB852_04575, A0A1Q4VDQ1)
  4-CDP-2-C-methyl-D-erythritol + ATP = 4-CDP-2-C-methyl-D-erythritol 2-phosphate + ADP + H(+) [RHEA:18437]
Step 4 of 6: 2-C-methyl-D-erythritol 2,4-cyclodiphosphate synthase (EC 4.6.1.12). Genes: ispF (AB852_03215, A0A1Q4VD77)
  4-CDP-2-C-methyl-D-erythritol 2-phosphate = 2-C-methyl-D-erythritol 2,4-cyclic diphosphate + CMP [RHEA:23864]
Step 5 of 6: (E)-4-hydroxy-3-methylbut-2-enyl-diphosphate synthase (flavodoxin) (EC 1.17.7.3). Genes: ispG (AB852_29575, A0A1Q4V1J7)
  (2E)-4-hydroxy-3-methylbut-2-enyl diphosphate + oxidized [flavodoxin] + H2O + 2 H(+) = 2-C-methyl-D-erythritol 2,4-cyclic diphosphate + reduced [flavodoxin] [RHEA:43604]
Step 6 of 6: 4-hydroxy-3-methylbut-2-enyl diphosphate reductase (EC 1.17.7.4). Genes: ispH (AB852_06680, A0A1Q4VEQ0)
  isopentenyl diphosphate + 2 oxidized [2Fe-2S]-[ferredoxin] + H2O = (2E)-4-hydroxy-3-methylbut-2-enyl diphosphate + 2 reduced [2Fe-2S]-[ferredoxin] + 2 H(+) [RHEA:24488]
  dimethylallyl diphosphate + 2 oxidized [2Fe-2S]-[ferredoxin] + H2O = (2E)-4-hydroxy-3-methylbut-2-enyl diphosphate + 2 reduced [2Fe-2S]-[ferredoxin] + 2 H(+) [RHEA:24825]

Pathway: isopentenyl diphosphate biosynthesis via DXP pathway (isoprenoid biosynthesis) in Streptomyces uncialis.
